Organism: Aneurinibacillus danicus. Proteins placed by automatic annotation (unreviewed entries).

Sub-pathway: L-cysteine from L-serine
Step 1 of 2: serine O-acetyltransferase (EC 2.3.1.30). Genes: ADA01nite_27320 (A0A511VDE2)
  L-serine + acetyl-CoA = O-acetyl-L-serine + CoA [RHEA:24560]
Step 2 of 2: cysteine synthase (EC 2.5.1.47). Genes: cysK_1 (ADA01nite_14650, A0A511V4Y6), cysM (ADA01nite_07710, A0A511V5C4), cysK_2 (ADA01nite_20090, A0A511V714)
  O-acetyl-L-serine + hydrogen sulfide = L-cysteine + acetate [RHEA:14829]

Pathway: L-cysteine biosynthesis (amino-acid biosynthesis) in Aneurinibacillus danicus.
